Polypeptide chain elongation in Terasakiella magnetica

Class: Protein biosynthesis. Proteins placed by automatic annotation (unreviewed entries).

Other members. Genes: efp (MTBPR1_30156, A0A1C3RHN1)
